# Arginine biosynthesis - Natronosalvus rutilus
KEGG pathway sawl00220
Organism: Natronosalvus rutilus (Prokaryotes > Archaea > Methanobacteriota > Natronosalvus)
The steps and any description are KEGG's general ones. This genome's genes are matched to them by orthology.
Class: Metabolism > Amino acid metabolism

[Ornithine biosynthesis, mediated by LysW, glutamate => ornithine (module M00763, complete in this genome)]
1) L-Glutamate => LysW-L-glutamate. L-Glutamate + alpha-Aminoadipate carrier protein LysW + ATP <=> LysW-L-glutamate + ADP + Orthophosphate (R10929, EC 6.3.2.60). Catalysed by glutamate---[amino group carrier protein] ligase: lysX (NGM29_05185).
2) LysW-L-glutamate => LysW-L-glutamyl 5-phosphate. LysW-L-glutamate + ATP <=> LysW-L-glutamyl 5-phosphate + ADP (R10930, EC 2.7.2.19). Catalysed by [amino group carrier protein]-L-2-aminoadipate/L-glutamate 6-kinase: NGM29_05195.
3) LysW-L-glutamyl 5-phosphate => LysW-L-glutamate 5-semialdehyde. LysW-L-glutamyl 5-phosphate + NADPH + H+ <=> LysW-L-glutamate 5-semialdehyde + NADP+ + Orthophosphate (R10931, EC 1.2.1.106). Catalysed by [amino group carrier protein]-6-phospho-L-2-aminoadipate/5-phospho-L-glutamate reductase: argC (NGM29_05190).
4) LysW-L-glutamate 5-semialdehyde => LysW-L-ornithine. LysW-L-glutamate 5-semialdehyde + L-Glutamate <=> LysW-L-ornithine + 2-Oxoglutarate (R10932, EC 2.6.1.-). Catalysed by [amino-group carrier protein]-gamma-(L-lysyl/L-ornithyl)-L-glutamate aminotransferase: NGM29_05200.
5) LysW-L-ornithine => L-Ornithine. LysW-L-ornithine + H2O <=> L-Ornithine + alpha-Aminoadipate carrier protein LysW (R10933, EC 3.5.1.132). Catalysed by [amino group carrier protein]-lysine/ornithine hydrolase: NGM29_05205.

[Arginine biosynthesis, ornithine => arginine (module M00844, complete in this genome)]
1) Carbamoyl phosphate + L-Ornithine => L-Citrulline. Carbamoyl phosphate + L-Ornithine <=> Orthophosphate + L-Citrulline (R01398, EC 2.1.3.3). Catalysed by ornithine carbamoyltransferase: argF (NGM29_05210).
2) L-Citrulline + L-Aspartate => N-(L-Arginino)succinate. ATP + L-Citrulline + L-Aspartate <=> AMP + Diphosphate + N-(L-Arginino)succinate (R01954, EC 6.3.4.5). Catalysed by argininosuccinate synthase: NGM29_05170.
3) N-(L-Arginino)succinate => L-Arginine + Fumarate. N-(L-Arginino)succinate <=> Fumarate + L-Arginine (R01086, EC 4.3.2.1). Catalysed by argininosuccinate lyase: argH (NGM29_05175).

[Ornithine-ammonia cycle (module M00978, partly present)]
1) Ammonia => L-Glutamine. ATP + L-Glutamate + Ammonia <=> ADP + Orthophosphate + L-Glutamine (R00253, EC 6.3.1.2). Catalysed by glutamine synthetase: glnA (NGM29_04405).
2) L-Glutamine => Carbamoyl phosphate. 2 ATP + L-Glutamine + HCO3- + H2O <=> 2 ADP + Orthophosphate + L-Glutamate + Carbamoyl phosphate (R00575, EC 6.3.5.5). Catalysed by carbamoyl-phosphate synthase large subunit: carB (NGM29_09720); carbamoyl-phosphate synthase small subunit: carA (NGM29_04940).
3) Carbamoyl phosphate => L-Citrulline. Reaction R01398 (argF), as in step 1 of module M00844.
4) L-Citrulline => N-(L-Arginino)succinate. Reaction R01954 (NGM29_05170), as in step 2 of module M00844.
5) N-(L-Arginino)succinate => L-Arginine. Reaction R01086 (argH), as in step 3 of module M00844.
6) L-Arginine => CO2 + Ammonia. Reaction R13308. No gene is listed for this step.

[Further reactions]
* N-Acetyl-L-citrulline => L-Citrulline. N-Acetyl-L-citrulline + H2O <=> Acetate + L-Citrulline (R09107, EC 3.5.1.16). Catalysed by acetylornithine deacetylase: NGM29_02975, NGM29_03865, NGM29_19865.
* N-Acetylornithine => L-Ornithine. N-Acetylornithine + H2O <=> Acetate + L-Ornithine (R00669, EC 3.5.1.16). Catalysed by acetylornithine deacetylase: NGM29_02975, NGM29_03865, NGM29_19865.
* L-Arginine => L-Ornithine + Urea. L-Arginine + H2O <=> L-Ornithine + Urea (R00551, EC 3.5.3.1). Catalysed by arginase: rocF (NGM29_07340).
* L-Glutamate <=> Ammonia. L-Glutamate + NAD+ + H2O <=> 2-Oxoglutarate + Ammonia + NADH + H+ (R00243, EC 1.4.1.3). Catalysed by glutamate dehydrogenase (NAD(P)+): NGM29_17385, NGM29_17395.
* L-Glutamate <=> Ammonia. L-Glutamate + NADP+ + H2O <=> 2-Oxoglutarate + Ammonia + NADPH + H+ (R00248, EC 1.4.1.3). Catalysed by glutamate dehydrogenase (NAD(P)+): NGM29_17385, NGM29_17395.
* L-Glutamine => Ammonia. L-Glutamine + H2O <=> L-Glutamate + Ammonia (R00256, EC 3.5.1.2, 6.3.5.5). Catalysed by carbamoyl-phosphate synthase large subunit: carB; carbamoyl-phosphate synthase small subunit: carA; phosphoribosylformylglycinamidine synthase subunit PurQ / glutaminase: purQ (NGM29_04975).
* 2-Oxoglutarate => L-Glutamate. L-Aspartate + 2-Oxoglutarate <=> Oxaloacetate + L-Glutamate (R00355, EC 2.6.1.1). Catalysed by aspartate aminotransferase: NGM29_10985, NGM29_16815, NGM29_18635, NGM29_17585.

[Other genes on the map]
* lysW (NGM29_05180): lysine biosynthesis protein LysW [K05826]

[Modules complete in this genome]
* Ornithine biosynthesis, mediated by LysW, glutamate => ornithine (M00763)
* Arginine biosynthesis, ornithine => arginine (M00844)
